Valine Biosynthesis (PW405233)

Organism: Trabulsiella guamensis ATCC 49490
Category: Metabolic
Propagated by homology from PW000812

Summary:
The pathway of valine biosynthesis starts with pyruvic acid interacting with a hydrogen ion through a acetolactate synthase / acetohydroxybutanoate synthase or a acetohydroxybutanoate synthase / acetolactate synthase resulting in the release of carbon dioxide and (S)-2-acetolactate. The latter compound then interacts with a hydrogen ion through an NADPH driven acetohydroxy acid isomeroreductase resulting in the release of a NADP and an (R) 2,3-dihydroxy-3-methylvalerate. The latter compound is then dehydrated by a dihydroxy acid dehydratase resulting in the release of water and isovaleric acid. Isovaleric acid interacts with an L-glutamic acid through a Valine Transaminase resulting in a oxoglutaric acid and an L-valine. L-valine is then transported into the periplasmic space through a L-valine efflux transporter.

Reactions among these elements:
1. 2 Pyruvic acid => (S)-2-Acetolactate + Carbon dioxide; catalyst: acetolactate synthase

Proteins:
Amino acid transporter; Aminodeoxychorismate lyase; Penicillin-binding protein 1A; Dihydroxy-acid dehydratase; Pyruvate dehydrogenase

Genes in the diagram:
ilvG

Compounds and other labels in the diagram:
(R)-2,3-Dihydroxy-isovalerate; (S)-2-Acetolactate; Carbon dioxide; Hydrogen Ion; Isovaleric acid; L-Glutamic acid; L-Valine; NADP; NADPH; Oxoglutaric acid; Pyruvic acid; Water